Acylcarnitine (4E)-Tridec-4-enedioylcarnitine (PW125571)

Organism: Homo sapiens
Category: Metabolic

Description
(4E)-Tridec-4-enedioylcarnitine is an acylcarnitine. The general role of acylcarnitines is to transport acyl-groups, organic acids and fatty acids, from the cytoplasm into the mitochondria so that they can be broken down to produce energy. As part of this process, (4E)-tridec-4-enedioic acid is first transported into the cell via the long-chain fatty acid transport protein 1 (FATP1). Once inside the cell it undergoes a reaction to form an acyl-CoA derivative called (4E)-tridec-4-enedioyl-CoA. This reaction is facilitated by the long-chain fatty-acid CoA ligase 1 protein, which adds a CoA moiety to appropriate acyl groups. Many acyl-CoA groups will then further react with other zwitterionic compounds such as carnitine (to form acylcarnitines) and amino acids (to form acyl amides). The carnitine needed to form acylcarnitines inside the cell is transported into the cell by the organic cation/carnitine transporter 2. In forming an acylcarnitine derivative, (4E)-tridec-4-enedioyl-CoA reacts with L-carnitine to form (4E)-tridec-4-enedioylcarnitine. This reaction is catalyzed by carnitine O-palmitoyltransferase. This enzyme resides in the mitochondrial outer membrane. While this reaction takes place, the (4E)-tridec-4-enedioylcarnitine is moved into the mitochondrial intermembrane space. Following the reaction, the newly synthesized acylcarnitine is transported into the mitochondrial matrix by a mitochondrial carnitine/acylcarnitine carrier protein found in the mitochondrial inner membrane. Once in the matrix, (4E)-tridec-4-enedioylcarnitine can react with the carnitine O-palmitoyltransferase 2 enzyme found in the mitochondrial inner membrane to once again form (4E)-tridec-4-enedioyl-CoA and L-carnitine. (4E)-Tridec-4-enedioyl-CoA then enters into the mitochondrial beta-oxidation pathway to form aceytl-CoA. Acetyl-CoA can go on to enter the TCA cycle, or it can react with L-carnitine to form L-acetylcarnitine in a reaction catalyzed by Carnitine O-acetyltransferase. This reaction can occur in both directions, and L-acetylcarnitine and CoA can react to form acetyl-CoA and L-carnitine in certain circumstances. Finally, acetyl-CoA in the cytosol can be catalyzed by acetyl-CoA carboxylase 1 to form malonyl-CoA, which inhibits the action of carnitine O-palmitoyltransferase 1, thereby preventing (4E)-tridec-4-enedioylcarnitine from forming and thereby preventing it from being transported into the mitochondria.

Proteins
Carnitine O-palmitoyltransferase 1, liver isoform (CPT1A, P50416); Long-chain fatty acid transport protein 1 (SLC27A1, Q6PCB7); Mitochondrial carnitine/acylcarnitine carrier protein (SLC25A20, O43772); Long-chain-fatty-acid--CoA ligase 1 (ACSL1, P33121); Acetyl-CoA carboxylase 1 (ACACA, Q13085); Malonyl-CoA decarboxylase, mitochondrial (MLYCD, O95822); Carnitine O-palmitoyltransferase 2, mitochondrial (CPT2, P23786); Carnitine O-acetyltransferase (CRAT, P43155); Transporter

Genes in the diagram
SLC22A5

Compounds and other labels in the diagram
Acetyl-CoA; Adenosine monophosphate; Adenosine triphosphate; Biotin; Carbon dioxide; Coenzyme A; Fatty Acids; L-Acetylcarnitine; L-Carnitine; Magnesium; Malonyl-CoA; Manganese; Pyrophosphate

Reactions among these elements
1. Malonyl-CoA => Acetyl-CoA + Carbon dioxide; catalyst: Malonyl-CoA decarboxylase, mitochondrial (MLYCD)
2. Acetyl-CoA + L-Carnitine <=> L-Acetylcarnitine + Coenzyme A; catalyst: Carnitine O-acetyltransferase (CRAT)
3. L-Acetylcarnitine + L-Carnitine => Acetyl-CoA + Coenzyme A; catalyst: Carnitine O-acetyltransferase (CRAT)
4. Acetyl-CoA => Malonyl-CoA; catalyst: Acetyl-CoA carboxylase 1 (ACACA)